A KEGG organism pathway
Organism: Candidatus Nitrosacidococcus tergens (Prokaryotes > Bacteria > other Gammaproteobacteria > Nitrosacidococcus)
Derived from the reference map by orthology, which does not show that the pathway is active here.
Only part of this genome's gene assignments is listed here.

Reactions
* Acyl phosphate + sn-Glycerol 3-phosphate => 1-Acyl-sn-glycerol 3-phosphate. Acyl phosphate + sn-Glycerol 3-phosphate <=> 1-Acyl-sn-glycerol 3-phosphate + Orthophosphate (R12241, EC 2.3.1.275). Catalysed by acyl phosphate:glycerol-3-phosphate acyltransferase: plsY (NSCAC_0022).
* D-Glycerate => 3-Phospho-D-glycerate. ATP + D-Glycerate <=> ADP + 3-Phospho-D-glycerate (R01514, EC 2.7.1.31). Catalysed by D-glycerate 3-kinase: GLYK (NSCAC_0567).
* Glycerol <=> D-Glyceraldehyde. Glycerol + NADP+ <=> D-Glyceraldehyde + NADPH + H+ (R01041, EC 1.1.1.2). Catalysed by alcohol dehydrogenase (NADP+): yahK (NSCAC_0971).
* Acyl-[acyl-carrier protein] => Acyl phosphate. Acyl-[acyl-carrier protein] + Orthophosphate <=> Acyl phosphate + Acyl-carrier protein (R12240, EC 2.3.1.274). Catalysed by phosphate acyltransferase: plsX (NSCAC_0918).

This pathway is Glycerolipid metabolism - Candidatus Nitrosacidococcus tergens.
KEGG pathway ntg00561
Class: Metabolism > Lipid metabolism
